Organism: Zoysia japonica ssp. nagirizaki
Source: MapMan bin assignment (PLAZA 5.0)

Genes assigned to this bin (2):
- Zjn_sc00007.1.g09300.1.sm.mkhc
- Zjn_sc00022.1.g05660.1.sm.mkhc

MapMan bin: Lipid metabolism > glycerolipid biosynthesis > phosphatidylcholine > acyl-CoA:lysophosphatidylcholine acyltransferase
Identifier: 5.2.5.6
Parent bin: Lipid metabolism > glycerolipid biosynthesis > phosphatidylcholine
